pentose phosphate pathway (oxidative branch) I

Organism: Zea mays M37W
Source: MaizeGDB_E2P2_M37W E2P2 pathway table (computationally predicted pathway/genome database)

Identifier: OXIDATIVEPENT-PWY
Pathway class: Pentose Phosphate Pathways
Linked pathways: D-ribulose 5-phosphate -> pentose phosphate pathway (non-oxidative branch); D-gluconate 6-phosphate -> Entner-Doudoroff shunt
Evidence in the reference record: experimental

Summary (from the reference record of this pathway):
General Information: The pentose phosphate pathway is an alternative way of oxidizing glucose. This oxidation is coupled with NADPH synthesis. The pathway has two primary reaction sequences: the pentose phosphate pathway (oxidative branch) I and the pentose phosphate pathway (non-oxidative branch). In the former (the branch represented here), β-D-glucose 6-phosphate is oxidized to D-ribulose 5-phosphate; this step is the source of reducing equivalents for biosynthesis reactions in the shape of NADPH. The subsequent non-oxidative portion represents a series of transaldolase and transketolase reactions, in which D-ribulose 5-phosphate is converted into β-D-fructofuranose 6-phosphate and D-glyceraldehyde 3-phosphate. As a result this pathway is a source of reducing power and is also important for the conversion of hexoses to pentoses. This pathway is usually understood to be cytosolic. However, it was shown in spinach that the complete set of pentose phosphate pathway enzymes could be found in the chloroplasts of leaf cells, whereas only enzymes covering the first two steps of the pathway could be found in the cytosol [PMID 12228497].

Steps:
1. D-glucopyranose 6-phosphate + NADP+ => 6-phospho D-glucono-1,5-lactone + NADPH + H+ (EC 1.1.1.49; GLU6PDEHYDROG-RXN)
   enzyme: glucose-6-phosphate dehydrogenase (NADP(+)), encoded by Zm00032ab020040, Zm00032ab040230, Zm00032ab082070, Zm00032ab254560, Zm00032ab412510, Zm00032ab438690
2. 6-phospho D-glucono-1,5-lactone + H2O => H+ + D-gluconate 6-phosphate (EC 3.1.1.31; 6PGLUCONOLACT-RXN)
   enzyme: 6-phosphogluconolactonase, encoded by Zm00032ab020240, Zm00032ab041640, Zm00032ab106720, Zm00032ab341900
3. D-gluconate 6-phosphate + NADP+ => D-ribulose 5-phosphate + CO2 + NADPH (EC 1.1.1.44; RXN-9952)
   enzyme: phosphogluconate dehydrogenase (NADP(+)-dependent, decarboxylating), encoded by Zm00032ab145830, Zm00032ab174760, Zm00032ab280100

Genes (13): Zm00032ab020040, Zm00032ab040230, Zm00032ab082070, Zm00032ab254560, Zm00032ab412510, Zm00032ab438690, Zm00032ab020240, Zm00032ab041640, Zm00032ab106720, Zm00032ab341900, Zm00032ab145830, Zm00032ab174760, Zm00032ab280100
